Pathway: Carbapenem biosynthesis - Aceticella autotrophica
KEGG pathway aaut00332
Organism: Aceticella autotrophica (Prokaryotes > Bacteria > Clostridia > Aceticella)
Genes are placed on KEGG's reference pathway by orthology. The organism may not use every step.
Only part of this genome's gene assignments is listed here.
Class: Metabolism > Biosynthesis of other secondary metabolites

## Reactions
L-Glutamate => L-Glutamyl 5-phosphate. ATP + L-Glutamate <=> ADP + L-Glutamyl 5-phosphate (R00239, EC 2.7.2.11). Catalysed by glutamate 5-kinase: proB (ACETAC_06270).
L-Glutamyl 5-phosphate => L-Glutamate 5-semialdehyde. L-Glutamate 5-semialdehyde + Orthophosphate + NADP+ <=> L-Glutamyl 5-phosphate + NADPH + H+ (R03313, EC 1.2.1.41). Catalysed by glutamate-5-semialdehyde dehydrogenase: ACETAC_06265.
